LPS lipid A biosynthesis in Methylobacterium haplocladii

Class: Bacterial outer membrane biogenesis. Proteins placed by automatic annotation (unreviewed entries).

Member: UDP-N-acetylglucosamine diphosphorylase (EC 2.7.7.23); glucosamine-1-phosphate N-acetyltransferase (EC 2.3.1.157). Genes: glmU (MHA02_40960, A0A512IVT5)
  N-acetyl-alpha-D-glucosamine 1-phosphate + UTP + H(+) = UDP-N-acetyl-alpha-D-glucosamine + diphosphate [RHEA:13509]
  alpha-D-glucosamine 1-phosphate + acetyl-CoA = N-acetyl-alpha-D-glucosamine 1-phosphate + CoA + H(+) [RHEA:13725]
Member: UDP-3-O-(3-hydroxymyristoyl)glucosamine N-acyltransferase (EC 2.3.1.191). Genes: lpxD (MHA02_03730, A0A512IJY0)
  a UDP-3-O-[(3R)-3-hydroxyacyl]-alpha-D-glucosamine + a (3R)-hydroxyacyl-[ACP] = a UDP-2-N,3-O-bis[(3R)-3-hydroxyacyl]-alpha-D-glucosamine + holo-[ACP] + H(+) [RHEA:53836]
Member: lipid-A-disaccharide synthase (EC 2.4.1.182). Genes: lpxB (MHA02_33600, A0A512ITD8)
  a lipid X + a UDP-2-N,3-O-bis[(3R)-3-hydroxyacyl]-alpha-D-glucosamine = a lipid A disaccharide + UDP + H(+) [RHEA:67828]
